Target: Actg2
Organism: Mus musculus (translated from human by orthology)
Evidence: text mining, prediction, high-throughput screens or automatic expansion of pathway diagrams; not curated as such by hand
Identifier: P63268
Protein name: Actin, gamma-enteric smooth muscle

Text-mined or predicted regulation:
- Smad7 (SMAD family member 7) induces transcription of Actg2 [GEREDB; PMID 15788410, 17475816, 18065393, 18992195, 19861282, 20628268]
- Smad2 (SMAD family member 2) induces transcription of Actg2 [GEREDB; PMID 17105765, 18065393, 18631173, 20628268]
- Ar (Androgen receptor) induces transcription of Actg2 [GEREDB; PMID 12450213]
- Arid4b (AT-rich interactive domain-containing protein 4B) represses transcription of Actg2 [GEREDB; PMID 19906067]
- Ascl1 (Achaete-scute homolog 1) induces transcription of Actg2 [ExTRI; PMID 22488473]
- Cebpb (CCAAT/enhancer-binding protein beta) induces transcription of Actg2 [ExTRI; PMID 15383601]
- Gata6 (Transcription factor GATA-6) induces transcription of Actg2 [ExTRI; PMID 17626241]
- Gtf3a (Transcription factor IIIA) induces transcription of Actg2 [ExTRI; PMID 24802754]
- Hmga2 (High mobility group protein HMGI-C) induces transcription of Actg2 [ExTRI; PMID 20395557]
- Mef2a (Myocyte-specific enhancer factor 2A) induces transcription of Actg2 [ExTRI, GEREDB; PMID 15480995]
- Myb induces transcription of Actg2 [ExTRI, GEREDB; PMID 10666057]
- Myc (Myc proto-oncogene protein) induces transcription of Actg2 [ExTRI; PMID 9580695]
- Nkx2-5 (Homeobox protein Nkx-2.5) induces transcription of Actg2 [ExTRI; PMID 16814806]
- Nr0b2 (Nuclear receptor subfamily 0 group B member 2) represses transcription of Actg2 [GEREDB; PMID 19643931]
- Nr1h4 (Bile acid receptor) represses transcription of Actg2 [GEREDB; PMID 15860571]
- Pgr (Progesterone receptor) induces transcription of Actg2 [GEREDB; PMID 10952926]
- Ppard (Peroxisome proliferator-activated receptor delta) represses transcription of Actg2 [GEREDB; PMID 17543901]
- Rara (Retinoic acid receptor alpha) represses transcription of Actg2 [GEREDB; PMID 10364073]
- Sp1 induces transcription of Actg2 [ExTRI; PMID 16858008]
- Tgif1 (Homeobox protein TGIF1) represses transcription of Actg2 [GEREDB; PMID 15153551]
- Transcription factors without a cited paper, each regulates transcription of Actg2: Ctcf, Esr1, Fos, Foxa1, Stat1, Tfap2c [PAZAR, DoRothEA confidence D]; Elk1 [RegNetwork, TRED, DoRothEA confidence D]; Satb1 [ReMap, DoRothEA confidence D]